Organism: Brachypodium distachyon
Source: PlantRegMap
Method: promoter scan with the factor's binding motif, no further support

Genes with the motif in their promoter (233):
Bradi1g62490, Bradi4g11602, Bradi2g60380, Bradi1g65964, Bradi3g58426, Bradi1g51595, Bradi4g21741, Bradi4g03625, Bradi5g00616, Bradi1g42920, Bradi5g08864, Bradi3g01277, Bradi3g46476, Bradi3g18769, Bradi4g24974, Bradi1g70057, Bradi1g45880, Bradi4g05023, Bradi2g49760, Bradi4g22030, Bradi3g00250, Bradi2g10240, Bradi4g05580, Bradi5g07930, Bradi2g45810,
Bradi3g08164, Bradi1g30865, Bradi1g08451, Bradi2g61534, Bradi4g26520, Bradi3g08637, Bradi1g04020, Bradi1g14650, Bradi3g44907, Bradi2g31042, Bradi3g20020, Bradi1g06170, Bradi3g27845, Bradi1g08847, Bradi4g33288, Bradi3g51785, Bradi1g36820, Bradi4g16893, Bradi2g09966, Bradi2g54330, Bradi3g35137, Bradi4g39305, Bradi4g05455, Bradi4g31166, Bradi3g47127,
Bradi1g58970, Bradi1g15150, Bradi2g56145, Bradi2g28007, Bradi1g42780, Bradi3g05960, Bradi1g31063, Bradi2g03980, Bradi2g04046, Bradi2g07780, Bradi5g08884, Bradi1g42700, Bradi2g62180, Bradi1g71673, Bradi2g60860, Bradi5g02430, Bradi1g28550, Bradi3g39895, Bradi1g53012, Bradi5g26190, Bradi1g04125, Bradi4g13587, Bradi1g36711, Bradi3g48320, Bradi3g35377,
Bradi3g52130, Bradi1g44460, Bradi3g22887, Bradi3g26252, Bradi3g05750, Bradi1g08357, Bradi1g48432, Bradi2g10200, Bradi2g34344, Bradi4g43257, Bradi4g13403, Bradi4g34311, Bradi3g15740, Bradi1g13512, Bradi2g43280, Bradi1g58588, Bradi1g71470, Bradi4g00840, Bradi3g58349, Bradi1g60556, Bradi3g17539, Bradi3g31750, Bradi1g70100, Bradi1g60996, Bradi2g36588,
Bradi4g36093, Bradi5g12423, Bradi1g46160, Bradi2g17906, Bradi1g69090, Bradi4g39310, Bradi4g19650, Bradi3g10810, Bradi3g10411, Bradi1g51980, Bradi1g17270, Bradi1g58255, Bradi2g10146, Bradi1g41790, Bradi1g12280, Bradi2g37500, Bradi3g30530, Bradi3g15160, Bradi4g14497, Bradi1g51540, Bradi2g61040, Bradi2g61220, Bradi4g01215, Bradi5g15727, Bradi5g12697,
Bradi4g20800, Bradi1g26830, Bradi4g36570, Bradi1g35000, Bradi2g56820, Bradi1g00300, Bradi1g10640, Bradi1g46382, Bradi3g10925, Bradi1g44030, Bradi1g72856, Bradi1g71570, Bradi3g39540, Bradi1g45980, Bradi4g18232, Bradi3g53880, Bradi1g07051, Bradi4g26525, Bradi1g56458, Bradi3g14111, Bradi1g60990, Bradi5g13656, Bradi2g60870, Bradi1g70110, Bradi3g11019,
Bradi2g59685, Bradi1g16527, Bradi2g62131, Bradi1g25130, Bradi3g10920, Bradi2g43210, Bradi2g10790, Bradi1g66270, Bradi2g33266, Bradi2g38015, Bradi5g25113, Bradi2g51255, Bradi3g46020, Bradi2g40460, Bradi5g00619, Bradi2g62515, Bradi1g54720, Bradi4g14496, Bradi4g07160, Bradi4g42542, Bradi3g13431, Bradi2g45870, Bradi5g04075, Bradi4g07248, Bradi2g56597,
Bradi1g63685, Bradi2g12030, Bradi3g50015, Bradi1g65900, Bradi2g11878, Bradi5g00447, Bradi3g22687, Bradi1g78600, Bradi4g32023, Bradi4g31790, Bradi1g08840, Bradi3g29017, Bradi4g04860, Bradi4g22620, Bradi1g54690, Bradi1g47880, Bradi2g04010, Bradi1g11557, Bradi4g24445, Bradi4g27530, Bradi4g20020, Bradi5g23120, Bradi4g03285, Bradi1g64180, Bradi4g14627,
Bradi3g15730, Bradi4g35940, Bradi3g03790, Bradi1g37450, Bradi2g18220, Bradi5g18970, Bradi3g57910, Bradi4g44810, Bradi3g40007, Bradi2g37047, Bradi1g09940, Bradi1g60725, Bradi1g17170, Bradi2g03970, Bradi3g41661, Bradi3g19770, Bradi4g03940, Bradi4g20600, Bradi2g27286, Bradi4g02940, Bradi4g41160, Bradi1g24980, Bradi2g33270, Bradi4g13710, Bradi5g16091,
Bradi1g25017, Bradi4g36580, Bradi1g31060, Bradi5g15565, Bradi1g70526, Bradi4g17327, Bradi2g56587, Bradi4g23625

Regulon: Bradi3g13727 targets
